Organism: Aquiluna borgnonia 15G-AUS-rot, genome GCF_013283855.1 (Actinomycetota); 1 of 11 orthologous groups of one pathway present.

- ThiL, Thiamine monophosphate kinase (COG0611; EC 2.7.4.16): HRU87_RS05070 (WP_173493846.1, 331 aa)
Not found in this genome: ThiC (COG0422), ThiD (COG0351), ThiS (COG2104), ThiE (COG0352), ThiI (COG0301), ThiG (COG2022), ThiH (COG1060), ThiM (COG2145), ThiN (COG1564), ThiR (COG1992)

Pathway or system: Thiamine biosynthesis.
